Organism: Ostreococcus lucimarinus
Source: MapMan bin assignment (Mercator4 X4, Ensembl Plants 39)

Genes assigned to this bin (1):
- OSTLU_32540 (F-ATPase family transporter: protons (chloroplast))

MapMan bin: Photosynthesis > photophosphorylation > ATP synthase complex > peripheral CF1 subcomplex > subunit delta
Identifier: 1.1.9.2.4
Parent bin: Photosynthesis > photophosphorylation > ATP synthase complex > peripheral CF1 subcomplex
